Pathway: Pantothenate and CoA biosynthesis - Azospirillum doebereinerae
KEGG pathway adj00770
Organism: Azospirillum doebereinerae (Prokaryotes > Bacteria > Alphaproteobacteria > Azospirillum)
The steps and any description are KEGG's general ones. This genome's genes are matched to them by orthology.
Class: Metabolism > Metabolism of cofactors and vitamins

Coenzyme A biosynthesis, pantothenate => CoA (module M00120, complete in this genome):
1. Pantothenate => D-4'-Phosphopantothenate. ATP + Pantothenate <=> ADP + D-4'-Phosphopantothenate (R03018, EC 2.7.1.33). Catalysed by type III pantothenate kinase: ACIU1J_19240.
2. D-4'-Phosphopantothenate => (R)-4'-Phosphopantothenoyl-L-cysteine. CTP + D-4'-Phosphopantothenate + L-Cysteine <=> CMP + Diphosphate + (R)-4'-Phosphopantothenoyl-L-cysteine (R04231, EC 6.3.2.5). Catalysed by phosphopantothenoylcysteine decarboxylase / phosphopantothenate---cysteine ligase: coaBC (ACIU1J_10900).
3. (R)-4'-Phosphopantothenoyl-L-cysteine => Pantetheine 4'-phosphate. (R)-4'-Phosphopantothenoyl-L-cysteine <=> Pantetheine 4'-phosphate + CO2 (R03269, EC 4.1.1.36). Catalysed by phosphopantothenoylcysteine decarboxylase / phosphopantothenate---cysteine ligase: coaBC.
4. Pantetheine 4'-phosphate <=> Dephospho-CoA. ATP + Pantetheine 4'-phosphate <=> Diphosphate + Dephospho-CoA (R03035, EC 2.7.7.3). Catalysed by pantetheine-phosphate adenylyltransferase: coaD (ACIU1J_05495).
5. Dephospho-CoA => CoA. ATP + Dephospho-CoA <=> ADP + CoA (R00130, EC 2.7.1.24). Catalysed by dephospho-CoA kinase: coaE (ACIU1J_11530).

Pyrimidine degradation, uracil => beta-alanine, thymine => 3-aminoisobutanoate (module M00046, complete in this genome):
1. Uracil <=> 5,6-Dihydrouracil. 5,6-Dihydrouracil + NAD+ <=> Uracil + NADH + H+ (R00977, EC 1.3.1.1). Catalysed by dihydropyrimidine dehydrogenase (NAD+) subunit PreT: ACIU1J_29050; dihydropyrimidine dehydrogenase (NAD+) subunit PreA: preA (ACIU1J_29045).
2. 5,6-Dihydrouracil => 3-Ureidopropionate. 5,6-Dihydrouracil + H2O <=> 3-Ureidopropionate (R02269, EC 3.5.2.2). Catalysed by dihydropyrimidinase: hydA (ACIU1J_16735), hydA (ACIU1J_29030).
3. 3-Ureidopropionate => beta-Alanine. 3-Ureidopropionate + H2O <=> beta-Alanine + CO2 + Ammonia (R00905, EC 3.5.1.6). Catalysed by beta-ureidopropionase / N-carbamoyl-L-amino-acid hydrolase: ACIU1J_21935, ACIU1J_29040.
4. New starting compound: Thymine => (R)-5,6-Dihydrothymine. (R)-5,6-Dihydrothymine + NAD+ <=> Thymine + NADH + H+ (R11026, EC 1.3.1.1). Catalysed by dihydropyrimidine dehydrogenase (NAD+) subunit PreT: ACIU1J_29050; dihydropyrimidine dehydrogenase (NAD+) subunit PreA: preA.
5. (R)-5,6-Dihydrothymine => (R)-3-Ureidoisobutyrate. (R)-5,6-Dihydrothymine + H2O <=> (R)-3-Ureidoisobutyrate (R03055, EC 3.5.2.2). Catalysed by dihydropyrimidinase: hydA.
6. (R)-3-Ureidoisobutyrate => (R)-3-Amino-2-methylpropanoate. (R)-3-Ureidoisobutyrate + H2O <=> (R)-3-Amino-2-methylpropanoate + CO2 + Ammonia (R04666, EC 3.5.1.6). Catalysed by beta-ureidopropionase / N-carbamoyl-L-amino-acid hydrolase: ACIU1J_21935, ACIU1J_29040.

Pantothenate biosynthesis, valine/L-aspartate => pantothenate (module M00119, partly present):
1. L-Valine <=> 3-Methyl-2-oxobutanoic acid. L-Valine + 2-Oxoglutarate <=> 3-Methyl-2-oxobutanoic acid + L-Glutamate (R01214, EC 2.6.1.42). Catalysed by branched-chain amino acid aminotransferase: ACIU1J_08540, ACIU1J_14430, ACIU1J_25495.
2. 3-Methyl-2-oxobutanoic acid => 2-Dehydropantoate. 5,10-Methylenetetrahydrofolate + 3-Methyl-2-oxobutanoic acid + H2O <=> Tetrahydrofolate + 2-Dehydropantoate (R01226, EC 2.1.2.11). Catalysed by 3-methyl-2-oxobutanoate hydroxymethyltransferase: panB (ACIU1J_06290).
3. 2-Dehydropantoate <=> (R)-Pantoate. (R)-Pantoate + NADP+ <=> 2-Dehydropantoate + NADPH + H+ (R02472, EC 1.1.1.169). Catalysed by 2-dehydropantoate 2-reductase: ACIU1J_15655, ACIU1J_18365, ACIU1J_21930.
4. New starting compound: L-Aspartate => beta-Alanine. Reaction R00489. No gene is listed for this step.
5. (R)-Pantoate + beta-Alanine => Pantothenate. ATP + (R)-Pantoate + beta-Alanine <=> AMP + Diphosphate + Pantothenate (R02473, EC 6.3.2.1). Catalysed by pantoate--beta-alanine ligase: panC (ACIU1J_00745).

Further reactions:
- 3-Aminopropanal => beta-Alanine. 3-Aminopropanal + NAD+ + H2O <=> beta-Alanine + NADH + H+ (R00904, EC 1.2.1.3). Catalysed by aldehyde dehydrogenase (NAD+): ACIU1J_12720, ACIU1J_25895.
- Pantetheine 4'-phosphate <=> Dephospho-CoA. Dephospho-CoA + H2O <=> Pantetheine 4'-phosphate + AMP (R03036, EC 3.6.1.9). Catalysed by nucleoside triphosphate diphosphatase: mazG (ACIU1J_04615).
- CoA + Apo-[acyl-carrier protein] => Acyl-carrier protein + Adenosine 3',5'-bisphosphate. CoA + Apo-[acyl-carrier protein] <=> Adenosine 3',5'-bisphosphate + Acyl-carrier protein (R01625, EC 2.7.8.7, 2.7.8.-). Catalysed by holo-[acyl-carrier protein] synthase: acpS (ACIU1J_05705); 4'-phosphopantetheinyl transferase: ACIU1J_20435.
- Pyruvate => (S)-2-Acetolactate. (S)-2-Acetolactate + CO2 <=> 2 Pyruvate (R00226, EC 2.2.1.6). Catalysed by acetolactate synthase I/II/III large subunit: ACIU1J_03330, ACIU1J_03340, ACIU1J_21220; acetolactate synthase I/III small subunit: ilvN (ACIU1J_03325).
- (S)-2-Acetolactate => (R)-2,3-Dihydroxy-3-methylbutanoate. (R)-2,3-Dihydroxy-3-methylbutanoate + NADP+ <=> (S)-2-Acetolactate + NADPH + H+ (R04439, EC 1.1.1.86). Catalysed by ketol-acid reductoisomerase: ilvC (ACIU1J_03320).
- (R)-2,3-Dihydroxy-3-methylbutanoate => 3-Methyl-2-oxobutanoic acid. (R)-2,3-Dihydroxy-3-methylbutanoate <=> 3-Methyl-2-oxobutanoic acid + H2O (R04441, EC 4.2.1.9). Catalysed by dihydroxy-acid dehydratase: ilvD (ACIU1J_16850).
- Pantetheine => Pantetheine 4'-phosphate. ATP + Pantetheine <=> ADP + Pantetheine 4'-phosphate (R02971, EC 2.7.1.33). Catalysed by type III pantothenate kinase: ACIU1J_19240.
- N-((R)-Pantothenoyl)-L-cysteine => (R)-4'-Phosphopantothenoyl-L-cysteine. ATP + N-((R)-Pantothenoyl)-L-cysteine <=> ADP + (R)-4'-Phosphopantothenoyl-L-cysteine (R04391, EC 2.7.1.33). Catalysed by type III pantothenate kinase: ACIU1J_19240.

Modules complete in this genome:
- Valine/isoleucine biosynthesis, pyruvate => valine / 2-oxobutanoate => isoleucine (M00019)
- Pyrimidine degradation, uracil => beta-alanine, thymine => 3-aminoisobutanoate (M00046)
- Coenzyme A biosynthesis, pantothenate => CoA (M00120)
